4 hydroxyphenylacetate catabolism in Thiothrix flexilis DSM 14609
Subsystem of EMBL GEMs Thiothrix flexilis DSM 14609, a genome-scale metabolic model of Thiothrix flexilis DSM 14609. It holds 3 reactions and 1 gene.
The model file names no subsystems; reactions are grouped by the subsystem or pathway that their identifiers have in BiGG, VMH, KEGG or MetaCyc, so a group may be only a fragment of its pathway.

1. 4 hydroxyphenylacetate 3 monooxygenase FADH2 (4HOXPACMOF), EC 1.14.14.9
   FADH2 + O2 + 4-Hydroxyphenylacetate → FAD + H2O + 3-4-Dihydroxyphenylacetate  (cytosol)

2. 3 4 dihydroxyphenylacetate 2 3 dioxygenase (DHPDO), EC 1.13.11.15
   O2 + 3-4-Dihydroxyphenylacetate → H+ + 2-Hydroxy-5-carboxymethylmuconate-Semialdehyde  (cytosol)

3. 5 carboxy 2 oxohept 3 enedioate decarboxylation (OPTCCL)
   H+ + 5-Carboxy-2-oxohept-3-enedioate → CO2 + 2-Hydroxyhepta-2-4-dienedioate  (cytosol)
   Genes: WP_020560218.1